AGORA2 Enterococcus faecalis ERR2221236: Cholesterol metabolism
Organism: Enterococcus faecalis ERR2221236
4 reactions and 5 genes.

reaction | equation | compartment | EC | gene rule | PMID
Dimethylallyltranstransferase | Dimethylallyl diphosphate + Isopentenyl diphosphate => Geranyl diphosphate + Diphosphate | cytosol | 2.5.1.1 | unknown genes and ERR2221236.contigs.RAST.CDS.1056 and unknown gene | -
Geranyltranstransferase | Geranyl diphosphate + Isopentenyl diphosphate => Farnesyl diphosphate + Diphosphate | cytosol | 2.5.1.10 | unknown genes and ERR2221236.contigs.RAST.CDS.1056 | -
Farnesyltranstransferase | Farnesyl diphosphate + Isopentenyl diphosphate => 2-trans,6-trans,10-trans-geranylgeranyl diphosphate(3-) + Diphosphate | cytosol | 2.5.1.29 | (ERR2221236.contigs.RAST.CDS.1385 or ERR2221236.contigs.RAST.CDS.59) or ERR2221236.contigs.RAST.CDS.60 | -
Farnesyltranstransferase (Trans, Trans, Cis-Geranylgeranyl Diphosphate-Generating) | Farnesyl diphosphate + Isopentenyl diphosphate => Diphosphate + trans,trans,cis-Geranylgeranyl diphosphate | cytosol | 2.5.1.- | ERR2221236.contigs.RAST.CDS.1611 | -